UDP-N-acetylgalactosamine biosynthesis

Organism: Vigna radiata
Source: Plant Reactome R-VRA-1119386; GO: UDP-N-acetylgalactosamine biosynthetic process (GO:0019277)

Inferred computationally, by protein orthology, from the curated rice pathway; names of forms and residue numbers follow that pathway's proteins.

Parent pathway: Secondary metabolism

Steps in order:

(1) Glucosamine-phosphate N-acetyltransferase
Inputs: Ac-CoA + GlcN6P
Outputs: CoA-SH + AcGlcN6P
Takes place in: cytosol
Catalyst: LOC106757236, glucosamine 6-phosphate N-acetyltransferase activity (EC 2.3.1.4)
Where:
  Ac-CoA = acetyl-CoA(4-)
  GlcN6P = alpha-D-glucosamine 6-phosphate(1-)
  CoA-SH = coenzyme A(4-)
  AcGlcN6P = N-acetyl-D-glucosamine 6-phosphate(2-)
Leads to: step 2

(2) Phosphoacetylglucosamine mutase
Inputs: AcGlcN6P
Outputs: AcGlcN1P
Takes place in: cytosol
Catalyst: LOC106777984, phosphoacetylglucosamine mutase activity (EC 5.4.2.3)
Where:
  AcGlcN1P = N-acetyl-alpha-D-glucosamine 1-phosphate(2-)

Members (2): LOC106757236, LOC106777984